Organism: Nestor notabilis. Proteins placed by automatic annotation (unreviewed entries).

Member: succinate-semialdehyde dehydrogenase (NAD(+)) (EC 1.2.1.24); succinate-semialdehyde dehydrogenase [NAD(P)(+)] (EC 1.2.1.16). Genes: N333_12627 (A0A091RWL4)
  succinate semialdehyde + NAD(+) + H2O = succinate + NADH + 2 H(+) [RHEA:13217]

Pathway: 4-aminobutanoate degradation (amino-acid degradation) in Nestor notabilis.
